Organism: Micromonas commoda
Source: MapMan bin assignment (PLAZA 5.0)

Genes assigned to this bin (2):
- MCO15G269
- MCO16G213

MapMan bin: Cellular respiration > glycolysis > methylglyoxal degradation > hydroxy-acyl-glutathione hydrolase (GLX2)
Identifier: 2.1.2.2
Parent bin: Cellular respiration > glycolysis > methylglyoxal degradation
